# Ascorbate and aldarate metabolism - Flavobacterium litorale
KEGG pathway flo00053
Organism: Flavobacterium litorale (Prokaryotes > Bacteria > Bacteroidota > Flavobacterium)
The steps and any description are KEGG's general ones. This genome's genes are matched to them by orthology.
Class: Metabolism > Carbohydrate metabolism

UDP-GlcA/GalA biosynthesis, UDP-Glc => UDP-GlcA => UDP-GalA (module M00999, complete in this genome):
Step 1: UDP-glucose => UDP-glucuronate. UDP-glucose + H2O + 2 NAD+ <=> UDP-glucuronate + 2 NADH + 2 H+ (R00286, EC 1.1.1.22). Catalysed by UDPglucose 6-dehydrogenase: K1I41_06825.
Step 2: UDP-glucuronate <=> UDP-D-galacturonate (R01385, EC 5.1.3.6). Catalysed by UDP-glucuronate 4-epimerase: K1I41_06830.

Modules complete in this genome:
* UDP-GlcA/GalA biosynthesis, UDP-Glc => UDP-GlcA => UDP-GalA (M00999)
